# Basal transcription factors - Camelus ferus (Wild Bactrian camel)
KEGG pathway cfr03022
Organism: Camelus ferus (Wild Bactrian camel) (Eukaryotes > Animals > Mammals > Artiodactyla)
The steps and any description are KEGG's general ones. This genome's genes are matched to them by orthology.
Class: Genetic Information Processing > Transcription

Genes:
  CDK7 (102522821): cyclin-dependent kinase 7 isoform X1 [K02202; EC 2.7.11.22, 2.7.11.23]
  TBPL1 (102516470): TATA box-binding protein-like protein 1 isoform X1 [K03120]
  TBPL2 (102522130): TATA box-binding protein-like protein 2 [K03120]
  TBP (102523054): TATA-box-binding protein [K03120]
  GTF2I (102516276): general transcription factor II-I isoform X1 [K03121]
  GTF2A1 (102506145): transcription initiation factor IIA subunit 1 [K03122]
  GTF2A1L (102514728): TFIIA-alpha and beta-like factor [K03122]
  GTF2A2 (102524340): transcription initiation factor IIA subunit 2 [K03123]
  GTF2B (102522491): transcription initiation factor IIB [K03124]
  TAF1 (102517403): transcription initiation factor TFIID subunit 1 isoform X4 [K03125; EC 2.3.1.48, 2.7.11.1]
  TAF12 (102519041): transcription initiation factor TFIID subunit 12 isoform X2 [K03126]
  102503975: LOW QUALITY PROTEIN: transcription initiation factor TFIID subunit 13-like [K03127]
  TAF13 (102508029): transcription initiation factor TFIID subunit 13 [K03127]
  TAF2 (102510230): transcription initiation factor TFIID subunit 2 isoform X4 [K03128]
  TAF4 (102505749): LOW QUALITY PROTEIN: transcription initiation factor TFIID subunit 4 [K03129]
  TAF4B (102506560): transcription initiation factor TFIID subunit 4B [K03129]
  TAF5L (102503837): TAF5-like RNA polymerase II p300/CBP-associated factor-associated factor 65 kDa subunit 5L [K03130]
  TAF5 (102509092): transcription initiation factor TFIID subunit 5 [K03130]
  TAF6L (102506805): TAF6-like RNA polymerase II p300/CBP-associated factor-associated factor 65 kDa subunit 6L isoform X1 [K03131]
  TAF6 (102513165): transcription initiation factor TFIID subunit 6 isoform X1 [K03131]
  TAF7 (102507962): transcription initiation factor TFIID subunit 7 [K03132]
  TAF7L (102523115): transcription initiation factor TFIID subunit 7-like isoform X1 [K03132]
  TAF9B (102518572): transcription initiation factor TFIID subunit 9B isoform X1 [K03133]
  TAF10 (102519402): transcription initiation factor TFIID subunit 10 [K03134]
  TAF11 (102510437): transcription initiation factor TFIID subunit 11 [K03135]
  GTF2E1 (102507107): general transcription factor IIE subunit 1 [K03136]
  GTF2E2 (102519548): transcription initiation factor IIE subunit beta isoform X1 [K03137]
  GTF2F1 (102513396): general transcription factor IIF subunit 1 [K03138]
  GTF2F2 (102504817): general transcription factor IIF subunit 2 [K03139; EC 5.6.2.-]
  GTF2H1 (102520989): general transcription factor IIH subunit 1 [K03141]
  102503506: general transcription factor IIH subunit 2 [K03142]
  GTF2H3 (102519696): general transcription factor IIH subunit 3 isoform X1 [K03143]
  GTF2H4 (102508101): general transcription factor IIH subunit 4 isoform X1 [K03144]
  CCNH (102507017): cyclin-H isoform X1 [K06634]
  MNAT1 (102512860): CDK-activating kinase assembly factor MAT1 [K10842]
  ERCC3 (102504815): general transcription and DNA repair factor IIH helicase subunit XPB [K10843; EC 5.6.2.4]
  ERCC2 (102523363): general transcription and DNA repair factor IIH helicase subunit XPD isoform X1 [K10844; EC 5.6.2.3]
  GTF2H5 (102511938): general transcription factor IIH subunit 5 [K10845]
  TAF9 (102523077): transcription initiation factor TFIID subunit 9 [K14535]
  TAF8 (102506951): LOW QUALITY PROTEIN: transcription initiation factor TFIID subunit 8 [K14649]
  TAF3 (102506634): transcription initiation factor TFIID subunit 3 isoform X1 [K14650]
  TAF15 (102523352): TATA-binding protein-associated factor 2N isoform X1 [K14651]
